# Predicted complex CCNH-CDK7-ERCC2-ERCC3 and others
Organism: Homo sapiens
Complex Portal accession: CPX-23353

Components:
1. ERCC2 (General transcription and DNA repair factor IIH helicase subunit XPD, UniProt P18074)
2. ERCC3 (General transcription and DNA repair factor IIH helicase/translocase subunit XPB, UniProt P19447)
3. GTF2H1 (General transcription factor IIH subunit 1, UniProt P32780)
4. CDK7 (Cyclin-dependent kinase 7, UniProt P50613)
5. CCNH (Cyclin-H, UniProt P51946)
6. MNAT1 (CDK-activating kinase assembly factor MAT1, UniProt P51948)
7. GTF2H2 (General transcription factor IIH subunit 2, UniProt Q13888)
8. GTF2H3 (General transcription factor IIH subunit 3, UniProt Q13889)
9. GTF2H2C (General transcription factor IIH subunit 2-like protein, UniProt Q6P1K8)
10. GTF2H5 (General transcription factor IIH subunit 5, UniProt Q6ZYL4)
11. GTF2H4 (General transcription factor IIH subunit 4, UniProt Q92759)

hu.MAP: huMAP3_05174.1
Evidence: machine learning method evidence used in automatic assertion (ECO:0008004)